Butanoate metabolism in Geobacillus subterraneus

Class: Lipid metabolism. Proteins placed by automatic annotation (unreviewed entries).

Other members. Genes: hbd_2 (GsuE55_27380, A0A679FTD9)
